Type II secretion/Type IV pili in Desulfobacter BMAN-1

Genome GCA_028768525.1 (Thermodesulfobacteriota); 19 of 27 orthologous groups present.

- FimT, Type IV pilus assembly protein FimT or FimU (COG4970): HUN04_03330 (WDP88818.1, 185 aa)
- GspC, Type II secretion system/type IV pili GspC/PulC/PilP protein, contains PDZ domain (COG3031): HUN04_03360 (WDP88824.1, 288 aa)
- GspD, Type II/type III secretion systems/type IV pilus secretin GspD/PulD/PilQ/YscC/InvG/EscC/HrcC,GspD/ SctC family (COG1450): HUN04_03365 (WDP93146.1, 651 aa), HUN04_13975 (WDP90744.1, 713 aa), HUN04_24875 (WDP92778.1, 739 aa)
- GspE, Type II secretion system/type IV pilus assembly ATPase GspE/PulE/PilB (COG2804): HUN04_03370 (WDP88825.1, 565 aa), HUN04_04250 (WDP88985.1, 607 aa), HUN04_10225 (WDP90066.1, 777 aa), HUN04_14000 (WDP90749.1, 574 aa), HUN04_14275 (WDP90799.1, 567 aa), HUN04_14575 (WDP90848.1, 327 aa), HUN04_15185 (WDP90963.1, 619 aa), HUN04_24860 (WDP92775.1, 548 aa), HUN04_26355 (WDP93047.1, 741 aa)
- GspF, Type II secretion system/type IV pilus membrane platform protein GspF/PulF/PilC (COG1459): HUN04_00155 (WDP88244.1, 403 aa), HUN04_03410 (WDP88833.1, 410 aa), HUN04_14005 (WDP90750.1, 405 aa), HUN04_14280 (WDP90800.1, 407 aa), HUN04_24865 (WDP92776.1, 414 aa)
- GspL, Type II secretion system/type IV pilus alignment protein GspL/PulL/PilM (COG4972): HUN04_13995 (WDP90748.1, 314 aa), HUN04_14250 (WDP90794.1, 600 aa), HUN04_21315 (WDP92117.1, 350 aa)
- GspM, Type II secretion system/type IV pilus alignment protein GspM/PulM/PilN (COG3166): HUN04_13990 (WDP90747.1, 182 aa), HUN04_21320 (WDP92118.1, 194 aa)
- GspO, Type II secretion system/type IV prepilin peptidase GspO/PulO/PilD (COG1989): HUN04_04025 (WDP88944.1, 261 aa)
- GspO, Type II secretion system/type IV prepilin peptidase GspO/PulO/PilD (COG2165): HUN04_03335 (WDP88819.1, 134 aa), HUN04_12160 (WDP90407.1, 144 aa), HUN04_13960 (WDP90741.1, 151 aa), HUN04_13965 (WDP90742.1, 134 aa), HUN04_13970 (WDP90743.1, 154 aa), HUN04_14330 (WDP90810.1, 146 aa), HUN04_14335 (WDP90811.1, 1220 aa), HUN04_24820 (WDP92767.1, 323 aa), HUN04_24840 (WDP92771.1, 468 aa)
- ComE, Type II secretion system/DNA uptake membrane channel ComE/HofQ (COG4796): HUN04_14265 (WDP90797.1, 561 aa), HUN04_21335 (WDP93365.1, 781 aa)
- PulJ, Type II secretion system protein PulJ/XcpW (COG4795): HUN04_03340 (WDP88820.1, 230 aa)
- PilO, Type II secretion system/type IV pilus alignment protein PilO (COG3167): HUN04_21325 (WDP92119.1, 217 aa), HUN04_24850 (WDP92773.1, 211 aa)
- PilE, Type IV pilus minor pilin/pseudopilin PilE (COG4968): HUN04_02390 (WDP88648.1, 129 aa), HUN04_14295 (WDP90803.1, 141 aa)
- PilF, Type IV pilus assembly pilotin PilF, contains TPR repeats (COG3063): HUN04_08275 (WDP89711.1, 609 aa), HUN04_08565 (WDP89759.1, 932 aa), HUN04_10820 (WDP90167.1, 762 aa), HUN04_12885 (WDP90536.1, 729 aa), HUN04_13915 (WDP90732.1, 776 aa), HUN04_13935 (WDP90736.1, 646 aa), HUN04_13950 (WDP90739.1, 768 aa), HUN04_14210 (WDP90786.1, 781 aa), HUN04_14815 (WDP90896.1, 805 aa), HUN04_16920 (WDP91287.1, 352 aa), HUN04_18870 (WDP91651.1, 444 aa), HUN04_18915 (WDP91660.1, 301 aa), HUN04_21340 (WDP92121.1, 251 aa), HUN04_23785 (WDP92578.1, 336 aa)
- PilT, Type IV pilus retraction ATPase PilT/PilU (COG2805): HUN04_03755 (WDP88897.1, 396 aa), HUN04_14355 (WDP90815.1, 409 aa), HUN04_21225 (WDP92103.1, 360 aa), HUN04_21230 (WDP92104.1, 389 aa), HUN04_24855 (WDP92774.1, 369 aa)
- PilV, Type IV pilus minor pilin/pseudopilin PilV (COG4967): HUN04_02340 (WDP88639.1, 133 aa), HUN04_15170 (WDP90962.1, 155 aa)
- PilW, Type IV pilus minor pilin/pseudopilin PilW (COG4966): HUN04_02335 (WDP88638.1, 205 aa), HUN04_15175 (WDP93304.1, 213 aa)
- PilX, Type IV pilus assembly protein PilX (COG4726): HUN04_02345 (WDP88640.1, 186 aa), HUN04_15165 (WDP90961.1, 181 aa)
- PilY1, Type IV pilus tip-associated adhesin PilY1 (COG3419): HUN04_02360 (WDP88643.1, 1243 aa), HUN04_15160 (WDP90960.1, 1206 aa)
Not found in this genome: EpsS (COG6003), GspN (COG6001), GspS (COG6002), FimV (COG3170), PilA (COG4969), PilJ (COG6004), PilX2 (COG6006), PilY2 (COG6005)
